Selenocysteinyl-tRNA(Sec) biosynthesis in Halomonas stenophila

Class: Aminoacyl-tRNA biosynthesis. Proteins placed by automatic annotation (unreviewed entries).

Sub-pathway: L-seryl-tRNA(Sec) from L-serine and tRNA(Sec)
Step 1 of 1: serine--tRNA ligase (EC 6.1.1.11). Genes: serS (FHR97_001287, A0A7W5ES67)
  tRNA(Sec) + L-serine + ATP = L-seryl-tRNA(Sec) + AMP + diphosphate + H(+) [RHEA:42580]
  tRNA(Ser) + L-serine + ATP = L-seryl-tRNA(Ser) + AMP + diphosphate + H(+) [RHEA:12292]
